Pathway: Peroxisome - Erwinia sp. E602
KEGG pathway erwe04146
Organism: Erwinia sp. E602 (Prokaryotes > Bacteria > Enterobacteria > Erwinia)
Genes are placed on KEGG's reference pathway by orthology. The organism may not use every step.
Class: Cellular Processes > Transport and catabolism

Peroxisomes are essential organelles that play a key role in redox signalling and lipid homeostasis. They contribute to many crucial metabolic processes such as fatty acid oxidation, biosynthesis of ether lipids and free radical detoxification. The biogenesis of peroxisomes starts with the early peroxins PEX3, PEX16 and PEX19 and proceeds via several steps. The import of membrane proteins into peroxisomes needs PEX19 for recognition, targeting and insertion via docking at PEX3. Matrix proteins in the cytosol are recognized by peroxisomal targeting signals (PTS) and transported to the docking complex at the peroxisomal membrane. Peroxisomes' deficiencies lead to severe and often fatal inherited peroxisomal disorders (PD). PDs are usually classified in two groups. The first group is disorders of peroxisome biogenesis which include Zellweger syndrome, and the second group is single peroxisomal enzyme deficiencies.

[Genes]
fadD (GKQ23_13505): (GenBank) long-chain-fatty-acid--CoA ligase FadD [K01897; EC 6.2.1.3]
nudC (GKQ23_22125): (GenBank) NAD(+) diphosphatase [K03426; EC 3.6.1.22]
GKQ23_09910: NADP-dependent isocitrate dehydrogenase [K00031; EC 1.1.1.42]
GKQ23_00935: catalase [K03781; EC 1.11.1.6]
GKQ23_11315: superoxide dismutase [Cu-Zn] SodC2 [K04565; EC 1.15.1.1]
sodA (GKQ23_01550): (GenBank) superoxide dismutase [Mn] [K04564; EC 1.15.1.1]
